superpathway of adenosine nucleotides de novo biosynthesis I

Organism: Cannabis sativa Purple Kush
Source: Csativa_pkCyc enzyme list, placed on PMN pathways by enzyme name (computationally predicted pathway/genome database)

Identifier: PWY-7229
Pathway class: Purine Nucleotide De Novo Biosynthesis
Sub-pathways: adenosine ribonucleotides de novo biosynthesis
Linked pathways: L-aspartate -> L-aspartate biosynthesis; IMP -> Inosine-5'-phosphate Biosynthesis
Evidence in the reference record: computational

Summary (from the reference record of this pathway):
The first purine nucleotide that is synthesized de novo is IMP (IMP). IMP is converted to adenylo-succinate by the enzyme adenylosuccinate synthetase, and the latter is converted to the first adenosine nucleotide, AMP (AMP), by the action of adenylosuccinate lyase. AMP is phosphorylated to ADP and subsequently to ATP. While the first phosphorylation is catalyzed by the dedicated enzyme adenylate kinase, reactions that convert ADP to ATP are numerous and found in multiple pathways, including fueling pathways such as anaerobic respiration, TCA-aerobic respiration, fermentation, and glycolysis. However, a major source for this conversion is the ATP synthase complex, which is membrane bound and utilizes the proton gradient across membranes to phosphorylate ADP. This is the reaction depicted in this pathway. ADP can also be converted to the deoxy form dADP (dADP) by the enzyme nucleoside diphosphate reductase. Once formed, dADP can be phosphorylated into the DNA building block dATP by the broad substrate range enzyme nucleoside diphosphate kinase. In bacterial systems genetic studies indicate that the majority of de novo purine biosynthetic genes are unlinked but may act as a single unit of regulation controlled by the `purR' repressor protein [PMID 2404765].

Reaction steps:
[adenosine ribonucleotides de novo biosynthesis]
1. L-aspartate + IMP + GTP => adenylosuccinate + phosphate + GDP + 2 H+ (EC 6.3.4.4; ADENYLOSUCCINATE-SYNTHASE-RXN)
   enzyme: adenylosuccinate synthetase, encoded by PK23706.1, PK07978.1, PK28792.1
2. adenylosuccinate => AMP + fumarate (EC 4.3.2.2; AMPSYN-RXN)
   enzyme: adenylosuccinate lyase, encoded by PK17826.1, PK27888.1, PK21428.1, PK01166.1, PK06755.1, PK21862.1, PK12615.1
3. ATP + AMP <=> 2 ADP (EC 2.7.4.3; ADENYL-KIN-RXN)
   enzyme: adenylate kinase, encoded by PK01288.1, PK08137.1, PK16962.1, PK00053.1, PK19874.1, PK01242.1, PK01116.1, PK06495.1, PK24894.1, PK09046.1
[adenosine deoxyribonucleotides de novo biosynthesis I]
4. ADP + a reduced thioredoxin => dADP + an oxidized thioredoxin + H2O (EC 1.17.4.1; ADPREDUCT-RXN)
5. ATP + dADP => ADP + dATP (EC 2.7.4.6; DADPKIN-RXN)
   no enzyme is linked to this step in the database

Genes (20): PK23706.1, PK07978.1, PK28792.1, PK17826.1, PK27888.1, PK21428.1, PK01166.1, PK06755.1, PK21862.1, PK12615.1, PK01288.1, PK08137.1, PK16962.1, PK00053.1, PK19874.1, PK01242.1, PK01116.1, PK06495.1, PK24894.1, PK09046.1
